DTTP biosynthesis in Fluviicola taffensis DSM 16823

Class: Pyrimidine metabolism. Proteins placed by automatic annotation (unreviewed entries).

Member: thymidylate synthase (EC 2.1.1.45). Genes: thyA (Fluta_0846, F2IJF9)
  dUMP + (6R)-5,10-methylene-5,6,7,8-tetrahydrofolate = 7,8-dihydrofolate + dTMP [RHEA:12104]
